# Riboflavin metabolism - Kalymmatonema gypsitolerans
KEGG pathway scys00740
Organism: Kalymmatonema gypsitolerans (Prokaryotes > Bacteria > Cyanobacteriota > Kalymmatonema)
Projected from a reference pathway through KEGG orthologs, so not all of it need apply to this organism.
Class: Metabolism > Metabolism of cofactors and vitamins

## Riboflavin biosynthesis, plants and bacteria, GTP => riboflavin/FMN/FAD (module M00125, partly present)
1) GTP => 2,5-Diamino-6-(5-phospho-D-ribosylamino)pyrimidin-4(3H)-one. GTP + 4 H2O <=> Formate + 2,5-Diamino-6-(5-phospho-D-ribosylamino)pyrimidin-4(3H)-one + 2 Orthophosphate (R00425, EC 3.5.4.25). Catalysed by 3,4-dihydroxy 2-butanone 4-phosphate synthase / GTP cyclohydrolase II: NIES4073_66370.
2) 2,5-Diamino-6-(5-phospho-D-ribosylamino)pyrimidin-4(3H)-one => 5-Amino-6-(5'-phosphoribosylamino)uracil. 2,5-Diamino-6-(5-phospho-D-ribosylamino)pyrimidin-4(3H)-one + H2O <=> 5-Amino-6-(5'-phosphoribosylamino)uracil + Ammonia (R03459, EC 3.5.4.26). Catalysed by diaminohydroxyphosphoribosylaminopyrimidine deaminase / 5-amino-6-(5-phosphoribosylamino)uracil reductase: NIES4073_58510.
3) 5-Amino-6-(5'-phosphoribosylamino)uracil => 5-Amino-6-(5'-phospho-D-ribitylamino)uracil. 5-Amino-6-(5'-phospho-D-ribitylamino)uracil + NADP+ <=> 5-Amino-6-(5'-phosphoribosylamino)uracil + NADPH + H+ (R03458, EC 1.1.1.193). Catalysed by diaminohydroxyphosphoribosylaminopyrimidine deaminase / 5-amino-6-(5-phosphoribosylamino)uracil reductase: NIES4073_58510.
4) 5-Amino-6-(5'-phospho-D-ribitylamino)uracil => 5-Amino-6-(1-D-ribitylamino)uracil. Reaction R07280. No gene is listed for this step.
5) New starting compound: D-Ribulose 5-phosphate => L-3,4-Dihydroxybutan-2-one 4-phosphate. D-Ribulose 5-phosphate <=> L-3,4-Dihydroxybutan-2-one 4-phosphate + Formate (R07281, EC 4.1.99.12). Catalysed by 3,4-dihydroxy 2-butanone 4-phosphate synthase / GTP cyclohydrolase II: NIES4073_66370.
6) 5-Amino-6-(1-D-ribitylamino)uracil + L-3,4-Dihydroxybutan-2-one 4-phosphate => 6,7-Dimethyl-8-(D-ribityl)lumazine. 5-Amino-6-(1-D-ribitylamino)uracil + L-3,4-Dihydroxybutan-2-one 4-phosphate <=> 6,7-Dimethyl-8-(D-ribityl)lumazine + 2 H2O + Orthophosphate (R04457, EC 2.5.1.78). Catalysed by 6,7-dimethyl-8-ribityllumazine synthase: NIES4073_83120.
7) 6,7-Dimethyl-8-(D-ribityl)lumazine => Riboflavin. 2 6,7-Dimethyl-8-(D-ribityl)lumazine <=> Riboflavin + 5-Amino-6-(1-D-ribitylamino)uracil (R00066, EC 2.5.1.9). Catalysed by riboflavin synthase: NIES4073_68610.
8) Riboflavin => FMN. ATP + Riboflavin <=> ADP + FMN (R00549, EC 2.7.1.26). Catalysed by riboflavin kinase / FMN adenylyltransferase: NIES4073_82930.
9) FMN => FAD. ATP + FMN <=> Diphosphate + FAD (R00161, EC 2.7.7.2). Catalysed by riboflavin kinase / FMN adenylyltransferase: NIES4073_82930.

## Further reactions
  Dimethylallyl phosphate + Reduced FMN => Prenylated FMNH2. Dimethylallyl phosphate + Reduced FMN <=> Prenylated FMNH2 + Orthophosphate (R11225, EC 2.5.1.129). Catalysed by flavin prenyltransferase: NIES4073_59870.
  FMN => Reduced FMN. Reduced FMN + NADP+ <=> FMN + NADPH + H+ (R05706, EC 1.5.1.38). Catalysed by FMN reductase: NIES4073_21140.
  Dimethylallyl diphosphate => Dimethylallyl phosphate. Dimethylallyl diphosphate + H2O <=> Dimethylallyl phosphate + Orthophosphate (R12896, EC 3.6.1.-). Catalysed by ADP-ribose diphosphatase: NIES4073_26590.

## Compounds on the reference map, across all species
FAD; GTP; FMN; D-Ribulose 5-phosphate; Dimethylallyl diphosphate; Riboflavin; Ribitol; Reduced riboflavin; 5-Amino-6-(5'-phosphoribosylamino)uracil; 2,5-Diamino-6-(5-phospho-D-ribosylamino)pyrimidin-4(3H)-one; FADH2; Prenol; Lumichrome; Reduced FMN; Dimethylbenzimidazole; 6,7-Dimethyl-8-(D-ribityl)lumazine; 5-Amino-6-(5'-phospho-D-ribitylamino)uracil; 5-Amino-6-(1-D-ribitylamino)uracil; 7-Hydroxy-6-methyl-8-ribityllumazine; L-3,4-Dihydroxybutan-2-one 4-phosphate; 2-Amino-5-formylamino-6-(5-phospho-D-ribosylamino)pyrimidin-4(3H)-one; 2,5-Diamino-6-(5-phospho-D-ribitylamino)pyrimidin-4(3H)-one; Dimethylallyl phosphate; Prenylated FMNH2

## Related pathways
  Pentose phosphate pathway; Pentose and glucuronate interconversions; Purine metabolism; Porphyrin metabolism; Terpenoid backbone biosynthesis
